MapMan bin: Solute transport > carrier-mediated transport > DMT superfamily > glutathione transporter (CLT)
Species: Oryza sativa Kitaake
Database: MapMan bin assignment (PLAZA 5.0)
Identifier: 24.2.1.3
Parent bin: Solute transport > carrier-mediated transport > DMT superfamily

Genes assigned to this bin (3):
- OsKitaake01g476700
- OsKitaake03g076100
- OsKitaake12g143700
